L-histidine degradation into L-glutamate in Pacificitalea manganoxidans

Class: Amino-acid degradation. Proteins placed by automatic annotation (unreviewed entries).

Sub-pathway: N-formimidoyl-L-glutamate from L-histidine
Step 1 of 3: histidine ammonia-lyase (EC 4.3.1.3). Genes: hutH (CBW24_05715, A0A291LXS7)
  L-histidine = trans-urocanate + NH4(+) [RHEA:21232]
Step 2 of 3: urocanate hydratase (EC 4.2.1.49). Genes: hutU (CBW24_05725, A0A291LYF9)
  4-imidazolone-5-propanoate = trans-urocanate + H2O [RHEA:13101]
Step 3 of 3: imidazolonepropionase (EC 3.5.2.7). Genes: hutI (CBW24_05710, A0A291LYK6)
  4-imidazolone-5-propanoate + H2O = N-formimidoyl-L-glutamate [RHEA:23660]
